Fatty acid metabolism in Kluyveromyces lactis
Subsystem of ecModel_batch_curated (Yeast-Species-GEMs, ec_Kluyveromyces_lactis_GEM), a genome-scale metabolic model of Kluyveromyces lactis. It holds 137 reactions and 22 genes.

- 3-oxooctadecanoyl-CoA + CoA => acetyl-CoA + palmitoyl-CoA in the peroxisome. acetyl-CoA C-acyltransferase (palmitoyl-CoA) (EC 2.3.1.16), encoded by POT1.
- AMP + diphosphate + palmitoyl-CoA => ATP + CoA + palmitate in the peroxisome. fatty-acid--CoA ligase (hexadecanoate) (reversible) (EC 6.2.1.3), encoded by FAA2.
- ATP + CoA + palmitate => AMP + diphosphate + palmitoyl-CoA in the peroxisome. fatty-acid--CoA ligase (hexadecanoate) (EC 6.2.1.3), encoded by FAA2.
- oxygen [peroxisome] + palmitoyl-CoA [peroxisome] + 3.5613e-06 prot_Q6CKK7 [cytoplasm] => hexadec-2-enoyl-CoA [peroxisome] + hydrogen peroxide [peroxisome]. acyl-CoA oxidase (hexadecanoyl-CoA) (No1), encoded by POX1.
- 3-oxohexacosanoyl-CoA + CoA => acetyl-CoA + tetracosanoyl-CoA in the peroxisome. acetyl-CoA C-acyltransferase (tetracosanoyl-CoA) (EC 2.3.1.16), encoded by POT1.
- oxygen [peroxisome] + tetracosanoyl-CoA [peroxisome] + 3.2337e-05 prot_Q6CKK7 [cytoplasm] => hydrogen peroxide [peroxisome] + trans-tetracos-2-enoyl-CoA [peroxisome]. acyl-CoA oxidase (tetracosanoyl-CoA) (No1), encoded by POX1.
- 3-oxopalmitoyl-CoA + CoA => acetyl-CoA + myristoyl-CoA in the peroxisome. acetyl-CoA C-acyltransferase (myristoyl-CoA) (EC 2.3.1.16), encoded by POT1.
- AMP + diphosphate + myristoyl-CoA => ATP + CoA + myristate in the peroxisome. fatty-acid--CoA ligase (tetradecanoate) (reversible) (EC 6.2.1.3), encoded by FAA2.
- ATP + CoA + myristate => AMP + diphosphate + myristoyl-CoA in the peroxisome. fatty-acid--CoA ligase (tetradecanoate) (EC 6.2.1.3), encoded by FAA2.
- myristoyl-CoA [peroxisome] + oxygen [peroxisome] + 3.2337e-05 prot_Q6CKK7 [cytoplasm] => hydrogen peroxide [peroxisome] + trans-tetradec-2-enoyl-CoA [peroxisome]. acyl-CoA oxidase (tetradecanoyl-CoA) (No1), encoded by POX1.
- 3-oxotetradecanoyl-CoA + CoA => acetyl-CoA + lauroyl-CoA in the peroxisome. acetyl-CoA C-acyltransferase (lauroyl-CoA) (EC 2.3.1.16), encoded by POT1.
- AMP + diphosphate + lauroyl-CoA => ATP + CoA + laurate in the peroxisome. fatty-acid--CoA ligase (dodecanoate) (reversible) (EC 6.2.1.3), encoded by FAA2.
- ATP + CoA + laurate => AMP + diphosphate + lauroyl-CoA in the peroxisome. fatty-acid--CoA ligase (dodecanoate) (EC 6.2.1.3), encoded by FAA2.
- lauroyl-CoA [peroxisome] + oxygen [peroxisome] + 3.2337e-05 prot_Q6CKK7 [cytoplasm] => hydrogen peroxide [peroxisome] + trans-dodec-2-enoyl-CoA [peroxisome]. acyl-CoA oxidase (dodecanoyl-CoA) (No1), encoded by POX1.
- 3-oxodecanoyl-CoA + CoA => acetyl-CoA + octanoyl-CoA in the peroxisome. acetyl-CoA C-acyltransferase (octanoyl-CoA) (EC 2.3.1.16), encoded by POT1.
- AMP + diphosphate + octanoyl-CoA => ATP + CoA + octanoate in the peroxisome. fatty-acid--CoA ligase (octanoate) (reversible) (EC 6.2.1.3), encoded by FAA2.
- ATP + CoA + octanoate => AMP + diphosphate + octanoyl-CoA in the peroxisome. fatty-acid--CoA ligase (octanoate) (EC 6.2.1.3), encoded by FAA2.
- octanoyl-CoA [peroxisome] + oxygen [peroxisome] + 8.0051e-05 prot_Q6CKK7 [cytoplasm] => hydrogen peroxide [peroxisome] + trans-oct-2-enoyl-CoA [peroxisome]. acyl-CoA oxidase (octanoyl-CoA) (No1), encoded by POX1.
- 3-oxolauroyl-CoA + CoA => acetyl-CoA + decanoyl-CoA in the peroxisome. acetyl-CoA C-acyltransferase (decanoyl-CoA) (EC 2.3.1.16), encoded by POT1.
- AMP + decanoyl-CoA + diphosphate => ATP + CoA + decanoate in the peroxisome. fatty-acid--CoA ligase (decanoate) (reversible) (EC 6.2.1.3), encoded by FAA2.
- ATP + CoA + decanoate => AMP + decanoyl-CoA + diphosphate in the peroxisome. fatty-acid--CoA ligase (decanoate) (EC 6.2.1.3), encoded by FAA2.
- decanoyl-CoA [peroxisome] + oxygen [peroxisome] + 0.00018155 prot_Q6CKK7 [cytoplasm] => hydrogen peroxide [peroxisome] + trans-dec-2-enoyl-CoA [peroxisome]. acyl-CoA oxidase (decanoyl-CoA) (No1), encoded by POX1.
- CoA + acetoacetyl-CoA => 2 acetyl-CoA in the peroxisome. acetyl-CoA C-acyltransferase (acetyl-CoA) (EC 2.3.1.16), encoded by POT1.
- CoA + 3-oxohexanoyl-CoA => acetyl-CoA + butanoyl-CoA in the peroxisome. acetyl-CoA C-acyltransferase (butanoyl-CoA) (EC 2.3.1.16), encoded by POT1.
- oxygen [peroxisome] + butanoyl-CoA [peroxisome] + 3.2337e-05 prot_Q6CKK7 [cytoplasm] => hydrogen peroxide [peroxisome] + but-2-enoyl-CoA [peroxisome]. acyl-CoA oxidase (butanoyl-CoA) (No1), encoded by POX1.
- CoA + 3-oxooctanoyl-CoA => acetyl-CoA + hexanoyl-CoA in the peroxisome. acetyl-CoA C-acyltransferase (hexanoyl-CoA) (EC 2.3.1.16), encoded by POT1.
- oxygen [peroxisome] + hexanoyl-CoA [peroxisome] + 3.2337e-05 prot_Q6CKK7 [cytoplasm] => hydrogen peroxide [peroxisome] + trans-hex-2-enoyl-CoA [peroxisome]. acyl-CoA oxidase (hexanoyl-CoA) (No1), encoded by POX1.
- CoA + 3-oxoicosanoyl-CoA => acetyl-CoA + stearoyl-CoA in the peroxisome. acetyl-CoA C-acyltransferase (stearoyl-CoA) (EC 2.3.1.16), encoded by POT1.
- AMP + diphosphate + stearoyl-CoA => ATP + CoA + stearate in the peroxisome. fatty-acid--CoA ligase (octadecanoate), peroxisome (reversible) (EC 6.2.1.3), encoded by FAA2.
- ATP + CoA + stearate => AMP + diphosphate + stearoyl-CoA in the peroxisome. fatty-acid--CoA ligase (octadecanoate), peroxisome (EC 6.2.1.3), encoded by FAA2.
- oxygen [peroxisome] + stearoyl-CoA [peroxisome] + 3.2337e-05 prot_Q6CKK7 [cytoplasm] => hydrogen peroxide [peroxisome] + trans-octadec-2-enoyl-CoA [peroxisome]. acyl-CoA oxidase (octadecanoyl-CoA) (No1), encoded by POX1.
- CoA + 3-oxodocosanoyl-CoA => acetyl-CoA + icosanoyl-CoA in the peroxisome. acetyl-CoA C-acyltransferase (icosanoyl-CoA) (EC 2.3.1.16), encoded by POT1.
- oxygen [peroxisome] + icosanoyl-CoA [peroxisome] + 3.2337e-05 prot_Q6CKK7 [cytoplasm] => hydrogen peroxide [peroxisome] + trans-icos-2-enoyl-CoA [peroxisome]. acyl-CoA oxidase (icosanoyl-CoA) (No1), encoded by POX1.
- CoA + 3-oxotetracosanoyl-CoA => acetyl-CoA + docosanoyl-CoA in the peroxisome. acetyl-CoA C-acyltransferase (docosanoyl-CoA) (EC 2.3.1.16), encoded by POT1.
- oxygen [peroxisome] + docosanoyl-CoA [peroxisome] + 3.2337e-05 prot_Q6CKK7 [cytoplasm] => hydrogen peroxide [peroxisome] + trans-docos-2-enoyl-CoA [peroxisome]. acyl-CoA oxidase (docosanoyl-CoA) (No1), encoded by POX1.
- CoA + 3-oxo-cis-hexadec-9-enoyl-CoA => acetyl-CoA + cis-tetradec-7-enoyl-CoA in the peroxisome. acetyl-CoA C-acyltransferase (cis-tetradec-7-enoyl-CoA) (EC 2.3.1.16), encoded by POT1.
- oxygen [peroxisome] + cis-tetradec-7-enoyl-CoA [peroxisome] + 3.2337e-05 prot_Q6CKK7 [cytoplasm] => hydrogen peroxide [peroxisome] + trans-2,cis-7-tetradecadienoyl-CoA [peroxisome]. acyl-CoA oxidase (cis-tetradec-7-enoyl-CoA) (No1), encoded by POX1.
- CoA + 3-oxo-cis-tetradec-7-enoyl-CoA => acetyl-CoA + cis-dodec-5-enoyl-CoA in the peroxisome. acetyl-CoA C-acyltransferase (cis-dodec-5-enoyl-CoA) (EC 2.3.1.16), encoded by POT1.
- oxygen [peroxisome] + cis-dodec-5-enoyl-CoA [peroxisome] + 3.2337e-05 prot_Q6CKK7 [cytoplasm] => hydrogen peroxide [peroxisome] + trans-2,cis-5-dodecadienoyl-CoA [peroxisome]. acyl-CoA oxidase (cis-dodec-5-enoyl-CoA) (No1), encoded by POX1.
- CoA + 3-oxo-cis-dodec-5-enoyl-CoA => acetyl-CoA + cis-dec-3-enoyl-CoA in the peroxisome. acetyl-CoA C-acyltransferase (cis-dec-3-enoyl-CoA) (EC 2.3.1.16), encoded by POT1.
- CoA + 3-oxo-cis-octadec-9-enoyl-CoA => acetyl-CoA + cis-hexadec-7-enoyl-CoA in the peroxisome. acetyl-CoA C-acyltransferase (cis-hexadec-7-enoyl-CoA) (EC 2.3.1.16), encoded by POT1.
- oxygen [peroxisome] + cis-hexadec-7-enoyl-CoA [peroxisome] + 3.2337e-05 prot_Q6CKK7 [cytoplasm] => hydrogen peroxide [peroxisome] + trans-2,cis-7-hexadecadienoyl-CoA [peroxisome]. acyl-CoA oxidase (cis-hexadec-7-enoyl-CoA) (No1), encoded by POX1.
- CoA + 3-oxo-cis-hexadec-7-enoyl-CoA => acetyl-CoA + cis-tetradec-5-enoyl-CoA in the peroxisome. acetyl-CoA C-acyltransferase (cis-tetradec-5-enoyl-CoA) (EC 2.3.1.16), encoded by POT1.
- oxygen [peroxisome] + cis-tetradec-5-enoyl-CoA [peroxisome] + 3.2337e-05 prot_Q6CKK7 [cytoplasm] => hydrogen peroxide [peroxisome] + trans-2,cis-5-tetradecadienoyl-CoA [peroxisome]. acyl-CoA oxidase (cis-tetradec-5-enoyl-CoA) (No1), encoded by POX1.
- CoA + 3-oxo-cis-tetradec-5-enoyl-CoA => acetyl-CoA + cis-dodec-3-enoyl-CoA in the peroxisome. acetyl-CoA C-acyltransferase (cis-dodec-3-enoyl-CoA) (EC 2.3.1.16), encoded by POT1.
- hexacosanoyl-CoA [peroxisome] + oxygen [peroxisome] + 3.2337e-05 prot_Q6CKK7 [cytoplasm] => hydrogen peroxide [peroxisome] + trans-hexacos-2-enoyl-CoA [peroxisome]. acyl-CoA oxidase (hexacosanoyl-CoA) (No1), encoded by POX1.
- H+ [mitochondrion] + NADPH [mitochondrion] + trans-but-2-enoyl-ACP [mitochondrion] + 0.0064599 prot_Q6CIR6 [cytoplasm] => NADP(+) [mitochondrion] + butanoyl-ACP [mitochondrion]. enoyl-ACP reductase (butanoyl-ACP) (No1), encoded by ETR1.
- carboxyacetyl-ACP + H+ + butanoyl-ACP => CO2 + ACP1 + 3-oxo-hexanoyl-ACP in the mitochondrion. B-ketoacyl-ACP synthase (3-oxo-hexanoyl-ACP) (EC 2.3.1.41), encoded by CEM1 and ACP1.
- malonyl-CoA + ACP1 => carboxyacetyl-ACP + CoA in the mitochondrion. malonyl-CoA-ACP transacylase (EC 2.3.1.39), encoded by ACP1 and MCT1.
- acetyl-ACP + carboxyacetyl-ACP + H+ => CO2 + ACP1 + acetoacetyl-ACP in the mitochondrion. B-ketoacyl-ACP synthase (acetoacetyl-ACP) (EC 2.3.1.41), encoded by CEM1 and ACP1.
- H+ + NADPH + acetoacetyl-ACP => NADP(+) + 3-hydroxybutanoyl-ACP in the mitochondrion. 3-oxoacyl-ACP reductase (3-hydroxybutanoyl-ACP) (EC 1.1.1.100), encoded by OAR1.
- carboxyacetyl-ACP + H+ + hexanoyl-ACP => CO2 + ACP1 + 3-oxo-octanoyl-ACP in the mitochondrion. B-ketoacyl-ACP synthase (3-oxo-octanoyl-ACP) (EC 2.3.1.41), encoded by CEM1 and ACP1.
- H+ + NADPH + 3-oxo-octanoyl-ACP => NADP(+) + 3-hydroxyoctanoyl-ACP in the mitochondrion. 3-oxoacyl-ACP reductase (3-hydroxyoctanoyl-ACP) (EC 1.1.1.100), encoded by OAR1.
- carboxyacetyl-ACP + CoA => malonyl-CoA + ACP1 in the mitochondrion. malonyl-CoA-ACP transacylase (reversible) (EC 2.3.1.39), encoded by ACP1 and MCT1.
- H+ + NADPH + 3-oxo-hexanoyl-ACP => NADP(+) + 3-hydroxyhexanoyl-ACP in the mitochondrion. 3-oxoacyl-ACP reductase (3-hydroxyhexanoyl-ACP) (EC 1.1.1.100), encoded by OAR1.
- H+ [mitochondrion] + NADPH [mitochondrion] + trans-hex-2-enoyl-ACP [mitochondrion] + 0.0064599 prot_Q6CIR6 [cytoplasm] => NADP(+) [mitochondrion] + hexanoyl-ACP [mitochondrion]. enoyl-ACP reductase (hexanoyl-ACP) (No1), encoded by ETR1.
- H+ [mitochondrion] + NADPH [mitochondrion] + trans-oct-2-enoyl-ACP [mitochondrion] + 0.0064599 prot_Q6CIR6 [cytoplasm] => NADP(+) [mitochondrion] + octanoyl-ACP [mitochondrion]. enoyl-ACP reductase (octanoyl-ACP) (No1), encoded by ETR1.
- 2 acetyl-CoA => acetoacetyl-CoA + CoA in the cytoplasm. acetyl-CoA C-acetyltransferase (EC 2.3.1.9), encoded by ERG10.
- acetoacetyl-CoA + CoA => 2 acetyl-CoA in the cytoplasm. acetyl-CoA C-acetyltransferase (reversible) (EC 2.3.1.9), encoded by ERG10.
- acetyl-CoA + ATP + bicarbonate => ADP + H+ + malonyl-CoA + phosphate in the cytoplasm. acetyl-CoA carboxylase, reaction (EC 6.3.4.14), encoded by BPL1 and ACC1.
- acetyl-CoA + 21 H+ + 7 malonyl-CoA + 14 NADPH + 2.3148e-06 prot_Q6CT25 + 2.3148e-06 prot_Q6CWN6 => 7 CO2 + 7 CoA + 7 H2O + 14 NADP(+) + palmitoyl-CoA in the cytoplasm. fatty-acyl-CoA synthase (n-C16:0CoA) (No1), encoded by FAS1 and FAS2.
- acetyl-CoA + 24 H+ + 8 malonyl-CoA + 16 NADPH + 2.3148e-06 prot_Q6CT25 + 2.3148e-06 prot_Q6CWN6 => 8 CO2 + 8 CoA + 8 H2O + 16 NADP(+) + stearoyl-CoA in the cytoplasm. fatty-acyl-CoA synthase (n-C18:0CoA) (No1), encoded by FAS1 and FAS2.
- 2 acetyl-CoA => acetoacetyl-CoA + CoA in the mitochondrion. acetyl-CoA C-acetyltransferase (EC 2.3.1.9), encoded by ERG10.
- acetoacetyl-CoA + CoA => 2 acetyl-CoA in the mitochondrion. acetyl-CoA C-acetyltransferase (reversible) (EC 2.3.1.9), encoded by ERG10.
- acetyl-CoA + ATP + bicarbonate => ADP + H+ + malonyl-CoA + phosphate in the mitochondrion. acetyl-Coa carboxylase (EC 6.3.4.14, 6.4.1.2), encoded by HFA1.
- H+ + NADPH + trans-tetradec-2-enoyl-CoA => myristoyl-CoA + NADP(+) in the endoplasmic reticulum membrane. trans-2-enoyl-CoA reductase (n-C14:0CoA) (EC 1.3.1.93), encoded by TSC13.
- myristoyl-CoA + AMP + diphosphate => CoA + ATP + myristate in the endoplasmic reticulum membrane. fatty-acid--CoA ligase (tetradecanoate), ER membrane (reversible) (EC 6.2.1.3), encoded by FAA4 or FAA1.
- CoA + ATP + myristate => myristoyl-CoA + AMP + diphosphate in the endoplasmic reticulum membrane. fatty-acid--CoA ligase (tetradecanoate), ER membrane (EC 6.2.1.3), encoded by FAA4 or FAA1.
- H+ + NADPH + trans-hexadec-2-enoyl-CoA => palmitoyl-CoA + NADP(+) in the endoplasmic reticulum membrane. trans-2-enoyl-CoA reductase (n-C16:0CoA) (EC 1.3.1.93), encoded by TSC13.
- palmitoyl-CoA + AMP + diphosphate => CoA + ATP + palmitate in the endoplasmic reticulum membrane. fatty-acid--CoA ligase (hexadecanoate), ER membrane (reversible) (EC 6.2.1.3), encoded by FAA4 or FAA1.
- CoA + ATP + palmitate => palmitoyl-CoA + AMP + diphosphate in the endoplasmic reticulum membrane. fatty-acid--CoA ligase (hexadecanoate), ER membrane (EC 6.2.1.3), encoded by FAA4 or FAA1.
- malonyl-CoA [endoplasmic reticulum membrane] + H+ [endoplasmic reticulum membrane] + palmitoyl-CoA [endoplasmic reticulum membrane] + 0.00010288 prot_Q6CUN5 [cytoplasm] => CO2 [endoplasmic reticulum membrane] + CoA [endoplasmic reticulum membrane] + 3-oxooctadecanoyl-CoA [endoplasmic reticulum membrane]. elongase II (3-oxooctadecanoyl-CoA) (No1), encoded by KLLA0_C03542g.
- H+ [endoplasmic reticulum membrane] + palmitoyl-CoA [endoplasmic reticulum membrane] + oxygen [endoplasmic reticulum membrane] + NADH [endoplasmic reticulum membrane] + 0.00055556 prot_Q6CUE2 [cytoplasm] => 2 H2O [endoplasmic reticulum membrane] + palmitoleoyl-CoA(4-) [endoplasmic reticulum membrane] + NAD [endoplasmic reticulum membrane]. palmitoyl-CoA desaturase (n-C16:0CoA -> n-C16:1CoA), ER membrane (No1), encoded by OLE1.
- palmitoleoyl-CoA(4-) + AMP + diphosphate => CoA + ATP + palmitoleate in the endoplasmic reticulum membrane. fatty-acid--CoA ligase (hexadecenoate), ER membrane (reversible) (EC 6.2.1.3), encoded by FAA4 or FAA1.
- CoA + ATP + palmitoleate => palmitoleoyl-CoA(4-) + AMP + diphosphate in the endoplasmic reticulum membrane. fatty-acid--CoA ligase (hexadecenoate), ER membrane (EC 6.2.1.3), encoded by FAA4 or FAA1.
- H+ + NADPH + trans-octadec-2-enoyl-CoA => stearoyl-CoA + NADP(+) in the endoplasmic reticulum membrane. trans-2-enoyl-CoA reductase (n-C18:0CoA) (EC 1.3.1.93), encoded by TSC13.
- stearoyl-CoA + AMP + diphosphate => CoA + ATP + stearate in the endoplasmic reticulum membrane. fatty-acid--CoA ligase (octadecanoate), ER membrane (reversible) (EC 6.2.1.3), encoded by FAA4 or FAA1.
- CoA + ATP + stearate => stearoyl-CoA + AMP + diphosphate in the endoplasmic reticulum membrane. fatty-acid--CoA ligase (octadecanoate), ER membrane (EC 6.2.1.3), encoded by FAA4 or FAA1.
- malonyl-CoA + H+ + stearoyl-CoA => pmet_r_2157 in the endoplasmic reticulum membrane. elongase II or III (3-oxoicosanoyl-CoA) (arm), encoded by KLLA0_C03542g or ELO3.
- 0.00010288 prot_Q6CUN5 [cytoplasm] + pmet_r_2157 [endoplasmic reticulum membrane] => CO2 [endoplasmic reticulum membrane] + CoA [endoplasmic reticulum membrane] + 3-oxoicosanoyl-CoA [endoplasmic reticulum membrane]. elongase II or III (3-oxoicosanoyl-CoA) (No1), encoded by KLLA0_C03542g.
- pmet_r_2157 [endoplasmic reticulum membrane] + 0.00010288 prot_Q6CW13 [cytoplasm] => CO2 [endoplasmic reticulum membrane] + CoA [endoplasmic reticulum membrane] + 3-oxoicosanoyl-CoA [endoplasmic reticulum membrane]. elongase II or III (3-oxoicosanoyl-CoA) (No2), encoded by ELO3.
- H+ [endoplasmic reticulum membrane] + stearoyl-CoA [endoplasmic reticulum membrane] + oxygen [endoplasmic reticulum membrane] + NADH [endoplasmic reticulum membrane] + 0.00079365 prot_Q6CUE2 [cytoplasm] => 2 H2O [endoplasmic reticulum membrane] + NAD [endoplasmic reticulum membrane] + oleoyl-CoA [endoplasmic reticulum membrane]. stearoyl-CoA desaturase (n-C18:0CoA -> n-C18:1CoA), ER membrane (No1), encoded by OLE1.
- oleoyl-CoA + AMP + diphosphate => CoA + ATP + oleate in the endoplasmic reticulum membrane. fatty-acid--CoA ligase (octadecenoate), ER membrane (reversible) (EC 6.2.1.3), encoded by FAA4 or FAA1.
- CoA + ATP + oleate => oleoyl-CoA + AMP + diphosphate in the endoplasmic reticulum membrane. fatty-acid--CoA ligase (octadecenoate), ER membrane (EC 6.2.1.3), encoded by FAA4 or FAA1.
- H+ + NADPH + trans-icos-2-enoyl-CoA => icosanoyl-CoA + NADP(+) in the endoplasmic reticulum membrane. trans-2-enoyl-CoA reductase (n-C20:0CoA) (EC 1.3.1.93), encoded by TSC13.
- malonyl-CoA + H+ + icosanoyl-CoA => pmet_r_2158 in the endoplasmic reticulum membrane. elongase II or III (3-oxodocosanoyl-CoA) (arm), encoded by KLLA0_C03542g or ELO3.
- 0.00010288 prot_Q6CUN5 [cytoplasm] + pmet_r_2158 [endoplasmic reticulum membrane] => CO2 [endoplasmic reticulum membrane] + CoA [endoplasmic reticulum membrane] + 3-oxodocosanoyl-CoA [endoplasmic reticulum membrane]. elongase II or III (3-oxodocosanoyl-CoA) (No1), encoded by KLLA0_C03542g.
- 0.00010288 prot_Q6CW13 [cytoplasm] + pmet_r_2158 [endoplasmic reticulum membrane] => CO2 [endoplasmic reticulum membrane] + CoA [endoplasmic reticulum membrane] + 3-oxodocosanoyl-CoA [endoplasmic reticulum membrane]. elongase II or III (3-oxodocosanoyl-CoA) (No2), encoded by ELO3.
- H+ + NADPH + trans-docos-2-enoyl-CoA => docosanoyl-CoA + NADP(+) in the endoplasmic reticulum membrane. trans-2-enoyl-CoA reductase (n-C22:0CoA) (EC 1.3.1.93), encoded by TSC13.
- malonyl-CoA + H+ + docosanoyl-CoA => pmet_r_2159 in the endoplasmic reticulum membrane. elongase II or III (3-oxotetracosanoyl-CoA) (arm), encoded by KLLA0_C03542g or ELO3.
- 0.00010288 prot_Q6CUN5 [cytoplasm] + pmet_r_2159 [endoplasmic reticulum membrane] => CO2 [endoplasmic reticulum membrane] + CoA [endoplasmic reticulum membrane] + 3-oxotetracosanoyl-CoA [endoplasmic reticulum membrane]. elongase II or III (3-oxotetracosanoyl-CoA) (No1), encoded by KLLA0_C03542g.
- 0.00010288 prot_Q6CW13 [cytoplasm] + pmet_r_2159 [endoplasmic reticulum membrane] => CO2 [endoplasmic reticulum membrane] + CoA [endoplasmic reticulum membrane] + 3-oxotetracosanoyl-CoA [endoplasmic reticulum membrane]. elongase II or III (3-oxotetracosanoyl-CoA) (No2), encoded by ELO3.
- H+ + NADPH + trans-tetracos-2-enoyl-CoA => tetracosanoyl-CoA + NADP(+) in the endoplasmic reticulum membrane. trans-2-enoyl-CoA reductase (n-C24:0CoA) (EC 1.3.1.93), encoded by TSC13.
- malonyl-CoA [endoplasmic reticulum membrane] + H+ [endoplasmic reticulum membrane] + tetracosanoyl-CoA [endoplasmic reticulum membrane] + 0.00010288 prot_Q6CW13 [cytoplasm] => CO2 [endoplasmic reticulum membrane] + CoA [endoplasmic reticulum membrane] + 3-oxohexacosanoyl-CoA [endoplasmic reticulum membrane]. elongase III (3-oxohexacosanoyl-CoA) (No1), encoded by ELO3.
- H+ + NADPH + trans-hexacos-2-enoyl-CoA => NADP(+) + hexacosanoyl-CoA in the endoplasmic reticulum membrane. trans-2-enoyl-CoA reductase (n-C26:0CoA) (EC 1.3.1.93), encoded by TSC13.
- CoA + ATP + laurate => lauroyl-CoA + AMP + diphosphate in the endoplasmic reticulum membrane. fatty-acid--CoA ligase (dodecanoate), ER membrane (EC 6.2.1.3), encoded by FAA1.
- lauroyl-CoA + AMP + diphosphate => CoA + ATP + laurate in the endoplasmic reticulum membrane. fatty-acid--CoA ligase (dodecanoate), ER membrane (reversible) (EC 6.2.1.3), encoded by FAA1.
- CoA + ATP + laurate => diphosphate + AMP + lauroyl-CoA in the lipid particle. fatty-acid--CoA ligase (dodecanoate), lipid particle (EC 6.2.1.3), encoded by FAA1.
- diphosphate + AMP + lauroyl-CoA => CoA + ATP + laurate in the lipid particle. fatty-acid--CoA ligase (dodecanoate), lipid particle (reversible) (EC 6.2.1.3), encoded by FAA1.
- CoA + ATP + myristate => diphosphate + AMP + myristoyl-CoA in the lipid particle. fatty-acid--CoA ligase (tetradecanoate), lipid particle (EC 6.2.1.3), encoded by FAA4 or FAA1.
- diphosphate + AMP + myristoyl-CoA => CoA + ATP + myristate in the lipid particle. fatty-acid--CoA ligase (tetradecanoate), lipid particle (reversible) (EC 6.2.1.3), encoded by FAA4 or FAA1.
- CoA + ATP + palmitate => diphosphate + AMP + palmitoyl-CoA in the lipid particle. fatty-acid--CoA ligase (hexadecanoate), lipid particle (EC 6.2.1.3), encoded by FAA4 or FAA1.
- diphosphate + AMP + palmitoyl-CoA => CoA + ATP + palmitate in the lipid particle. fatty-acid--CoA ligase (hexadecanoate), lipid particle (reversible) (EC 6.2.1.3), encoded by FAA4 or FAA1.
- CoA + ATP + palmitoleate => diphosphate + AMP + palmitoleoyl-CoA(4-) in the lipid particle. fatty-acid--CoA ligase (hexadecenoate), lipid particle (EC 6.2.1.3), encoded by FAA4 or FAA1.
- diphosphate + AMP + palmitoleoyl-CoA(4-) => CoA + ATP + palmitoleate in the lipid particle. fatty-acid--CoA ligase (hexadecenoate), lipid particle (reversible) (EC 6.2.1.3), encoded by FAA4 or FAA1.
- CoA + ATP + stearate => diphosphate + AMP + stearoyl-CoA in the lipid particle. fatty-acid--CoA ligase (octadecanoate), lipid particle (EC 6.2.1.3), encoded by FAA4 or FAA1.
- diphosphate + AMP + stearoyl-CoA => CoA + ATP + stearate in the lipid particle. fatty-acid--CoA ligase (octadecanoate), lipid particle (reversible) (EC 6.2.1.3), encoded by FAA4 or FAA1.
- CoA + ATP + oleate => diphosphate + AMP + oleoyl-CoA in the lipid particle. fatty-acid--CoA ligase (octadecenoate), lipid particle (EC 6.2.1.3), encoded by FAA4 or FAA1.
- diphosphate + AMP + oleoyl-CoA => CoA + ATP + oleate in the lipid particle. fatty-acid--CoA ligase (octadecenoate), lipid particle (reversible) (EC 6.2.1.3), encoded by FAA4 or FAA1.
- ATP + CoA + palmitoleate => AMP + diphosphate + palmitoleoyl-CoA(4-) in the peroxisome. fatty-acid--CoA ligase (hexadecenoate), peroxisome (EC 6.2.1.3), encoded by FAA2.
- AMP + diphosphate + palmitoleoyl-CoA(4-) => ATP + CoA + palmitoleate in the peroxisome. fatty-acid--CoA ligase (hexadecenoate), peroxisome (reversible) (EC 6.2.1.3), encoded by FAA2.
- oxygen [peroxisome] + palmitoleoyl-CoA(4-) [peroxisome] + 3.2337e-05 prot_Q6CKK7 [cytoplasm] => hydrogen peroxide [peroxisome] + trans-2,cis-9-hexadecadienoyl-CoA [peroxisome]. acyl-CoA oxidase (palmitoleoyl-CoA) (No1), encoded by POX1.
- ATP + CoA + oleate => AMP + diphosphate + oleoyl-CoA in the peroxisome. fatty-acid--CoA ligase (octadecenoate), peroxisome (EC 6.2.1.3), encoded by FAA2.
- AMP + diphosphate + oleoyl-CoA => ATP + CoA + oleate in the peroxisome. fatty-acid--CoA ligase (octadecenoate), peroxisome (reversible) (EC 6.2.1.3), encoded by FAA2.
- oleoyl-CoA [peroxisome] + oxygen [peroxisome] + 3.2337e-05 prot_Q6CKK7 [cytoplasm] => hydrogen peroxide [peroxisome] + trans-2,cis-9-octadecadienoyl-CoA [peroxisome]. acyl-CoA oxidase (oleoyl-CoA) (No1), encoded by POX1.
- ATP + CoA + arachidate => AMP + diphosphate + icosanoyl-CoA in the cell envelope. fatty-acid--CoA ligase (arachidate), cell envelope (EC 6.2.1.3), encoded by FAA3.
- AMP + diphosphate + icosanoyl-CoA => ATP + CoA + arachidate in the cell envelope. fatty-acid--CoA ligase (arachidate), cell envelope (reversible) (EC 6.2.1.3), encoded by FAA3.
- ATP + CoA + behenate => AMP + diphosphate + docosanoyl-CoA in the cell envelope. fatty-acid--CoA ligase (behenate), cell envelope (EC 6.2.1.3), encoded by FAA3.
- AMP + diphosphate + docosanoyl-CoA => ATP + CoA + behenate in the cell envelope. fatty-acid--CoA ligase (behenate), cell envelope (reversible) (EC 6.2.1.3), encoded by FAA3.
- ATP + CoA + lignoceric acid => AMP + diphosphate + tetracosanoyl-CoA in the cell envelope. fatty-acid--CoA ligase (lignoceric acid), cell envelope (EC 6.2.1.3), encoded by FAA3.
- AMP + diphosphate + tetracosanoyl-CoA => ATP + CoA + lignoceric acid in the cell envelope. fatty-acid--CoA ligase (lignoceric acid), cell envelope (reversible) (EC 6.2.1.3), encoded by FAA3.
- ATP + CoA + cerotic acid => AMP + diphosphate + hexacosanoyl-CoA in the cell envelope. fatty-acid--CoA ligase (cerotic acid), cell envelope (EC 6.2.1.3), encoded by FAA3.
- AMP + diphosphate + hexacosanoyl-CoA => ATP + CoA + cerotic acid in the cell envelope. fatty-acid--CoA ligase (cerotic acid), cell envelope (reversible) (EC 6.2.1.3), encoded by FAA3.
- (S)-3-hydroxytetradecanoyl-CoA [endoplasmic reticulum membrane] + 1.382e-10 prot_Q6CK24 [cytoplasm] => H2O [endoplasmic reticulum membrane] + trans-tetradec-2-enoyl-CoA [endoplasmic reticulum membrane]. B-hydroxyacyl-CoA dehydratase (trans-tetradec-2-enoyl-CoA) (No1), encoded by PHS1.
- H2O [endoplasmic reticulum membrane] + trans-tetradec-2-enoyl-CoA [endoplasmic reticulum membrane] + 1.382e-10 prot_Q6CK24 [cytoplasm] => (S)-3-hydroxytetradecanoyl-CoA [endoplasmic reticulum membrane]. B-hydroxyacyl-CoA dehydratase (trans-tetradec-2-enoyl-CoA) (reversible) (No1), encoded by PHS1.
- (S)-3-hydroxypalmitoyl-CoA [endoplasmic reticulum membrane] + 1.382e-10 prot_Q6CK24 [cytoplasm] => H2O [endoplasmic reticulum membrane] + trans-hexadec-2-enoyl-CoA [endoplasmic reticulum membrane]. B-hydroxyacyl-CoA dehydratase (trans-hexadec-2-enoyl-CoA) (No1), encoded by PHS1.
- H2O [endoplasmic reticulum membrane] + trans-hexadec-2-enoyl-CoA [endoplasmic reticulum membrane] + 1.382e-10 prot_Q6CK24 [cytoplasm] => (S)-3-hydroxypalmitoyl-CoA [endoplasmic reticulum membrane]. B-hydroxyacyl-CoA dehydratase (trans-hexadec-2-enoyl-CoA) (reversible) (No1), encoded by PHS1.
- 3-hydroxyoctadecanoyl-CoA [endoplasmic reticulum membrane] + 1.382e-10 prot_Q6CK24 [cytoplasm] => H2O [endoplasmic reticulum membrane] + trans-octadec-2-enoyl-CoA [endoplasmic reticulum membrane]. B-hydroxyacyl-CoA dehydratase (trans-octadec-2-enoyl-CoA) (No1), encoded by PHS1.
- H2O [endoplasmic reticulum membrane] + trans-octadec-2-enoyl-CoA [endoplasmic reticulum membrane] + 1.382e-10 prot_Q6CK24 [cytoplasm] => 3-hydroxyoctadecanoyl-CoA [endoplasmic reticulum membrane]. B-hydroxyacyl-CoA dehydratase (trans-octadec-2-enoyl-CoA) (reversible) (No1), encoded by PHS1.
- 3-hydroxyicosanoyl-CoA [endoplasmic reticulum membrane] + 1.382e-10 prot_Q6CK24 [cytoplasm] => H2O [endoplasmic reticulum membrane] + trans-icos-2-enoyl-CoA [endoplasmic reticulum membrane]. B-hydroxyacyl-CoA dehydratase (trans-icos-2-enoyl-CoA) (No1), encoded by PHS1.
- H2O [endoplasmic reticulum membrane] + trans-icos-2-enoyl-CoA [endoplasmic reticulum membrane] + 1.382e-10 prot_Q6CK24 [cytoplasm] => 3-hydroxyicosanoyl-CoA [endoplasmic reticulum membrane]. B-hydroxyacyl-CoA dehydratase (trans-icos-2-enoyl-CoA) (reversible) (No1), encoded by PHS1.
- 3-hydroxydocosanoyl-CoA [endoplasmic reticulum membrane] + 1.382e-10 prot_Q6CK24 [cytoplasm] => H2O [endoplasmic reticulum membrane] + trans-docos-2-enoyl-CoA [endoplasmic reticulum membrane]. B-hydroxyacyl-CoA dehydratase (trans-docos-2-enoyl-CoA) (No1), encoded by PHS1.
- H2O [endoplasmic reticulum membrane] + trans-docos-2-enoyl-CoA [endoplasmic reticulum membrane] + 1.382e-10 prot_Q6CK24 [cytoplasm] => 3-hydroxydocosanoyl-CoA [endoplasmic reticulum membrane]. B-hydroxyacyl-CoA dehydratase (trans-docos-2-enoyl-CoA) (reversible) (No1), encoded by PHS1.
- 3-hydroxytetracosanoyl-CoA [endoplasmic reticulum membrane] + 1.382e-10 prot_Q6CK24 [cytoplasm] => H2O [endoplasmic reticulum membrane] + trans-tetracos-2-enoyl-CoA [endoplasmic reticulum membrane]. B-hydroxyacyl-CoA dehydratase (trans-tetracos-2-enoyl-CoA) (No1), encoded by PHS1.
- H2O [endoplasmic reticulum membrane] + trans-tetracos-2-enoyl-CoA [endoplasmic reticulum membrane] + 1.382e-10 prot_Q6CK24 [cytoplasm] => 3-hydroxytetracosanoyl-CoA [endoplasmic reticulum membrane]. B-hydroxyacyl-CoA dehydratase (trans-tetracos-2-enoyl-CoA) (reversible) (No1), encoded by PHS1.
- (S)-3-hydroxyhexacosanoyl-CoA [endoplasmic reticulum membrane] + 1.382e-10 prot_Q6CK24 [cytoplasm] => H2O [endoplasmic reticulum membrane] + trans-hexacos-2-enoyl-CoA [endoplasmic reticulum membrane]. B-hydroxyacyl-CoA dehydratase (trans-hexacos-2-enoyl-CoA) (No1), encoded by PHS1.
- H2O [endoplasmic reticulum membrane] + trans-hexacos-2-enoyl-CoA [endoplasmic reticulum membrane] + 1.382e-10 prot_Q6CK24 [cytoplasm] => (S)-3-hydroxyhexacosanoyl-CoA [endoplasmic reticulum membrane]. B-hydroxyacyl-CoA dehydratase (trans-hexacos-2-enoyl-CoA) (reversible) (No1), encoded by PHS1.

Genes: POT1, ERG10, HFA1, BPL1, ACC1, FAA2, ACP1, MCT1, CEM1, OAR1, TSC13, FAA1, FAA4, FAA3, POX1, FAS1, FAS2, ETR1, KLLA0_C03542g, ELO3, PHS1, OLE1